# Riboflavin metabolism - Budorcas taxicolor (takin)
KEGG pathway btax00740
Organism: Budorcas taxicolor (takin) (Eukaryotes > Animals > Mammals > Artiodactyla)
Derived from the reference map by orthology, which does not show that the pathway is active here.
Class: Metabolism > Metabolism of cofactors and vitamins

[Reactions]
- Riboflavin => FMN. ATP + Riboflavin <=> ADP + FMN (R00549, EC 2.7.1.26). Catalysed by riboflavin kinase: RFK (128052486).
- FMN => FAD. ATP + FMN <=> Diphosphate + FAD (R00161, EC 2.7.7.2). Catalysed by FAD synthetase: FLAD1 (128044610).
- FMN => Riboflavin. FMN + H2O <=> Riboflavin + Orthophosphate (R00548, EC 3.1.3.2). Catalysed by tartrate-resistant acid phosphatase type 5: ACP5 (128051448); low molecular weight phosphotyrosine protein phosphatase: ACP1 (128052261); lysosomal acid phosphatase: ACP2 (128059804).
- Riboflavin => Reduced riboflavin. Reduced riboflavin + NADP+ <=> Riboflavin + NADPH + H+ (R05707, EC 1.5.1.30). Catalysed by biliverdin reductase / flavin reductase: BLVRB (128063605).
- FAD => FMN. FAD + H2O <=> AMP + FMN (R00160, EC 3.6.1.9). Catalysed by ectonucleotide pyrophosphatase/phosphodiesterase family member 1/3: ENPP1 (128053186), ENPP3 (128053404).
- FAD => FADH2. FAD + NADPH + H+ <=> FADH2 + NADP+ (R09520, EC 1.5.1.30). Catalysed by biliverdin reductase / flavin reductase: BLVRB.
